Organism: Aquariibacter albus. Proteins placed by automatic annotation (unreviewed entries).

Sub-pathway: isocitrate from oxaloacetate
Step 1 of 2: citrate synthase (unknown stereospecificity) (EC 2.3.3.16); citrate (Si)-synthase (EC 2.3.3.1). Genes: gltA (H4F90_01980, A0A839HMY3)
  oxaloacetate + acetyl-CoA + H2O = citrate + CoA + H(+) [RHEA:16845]
Step 1 of 2: citrate synthase (unknown stereospecificity) (EC 2.3.3.16); citrate (Si)-synthase (EC 2.3.3.1); 2-methylcitrate synthase (EC 2.3.3.5). Genes: prpC (H4F90_01930, A0A839HMX5)
  oxaloacetate + acetyl-CoA + H2O = citrate + CoA + H(+) [RHEA:16845]
  propanoyl-CoA + oxaloacetate + H2O = (2S,3S)-2-methylcitrate + CoA + H(+) [RHEA:23780]
Step 2 of 2: aconitate hydratase (EC 4.2.1.3); 2-methylisocitrate dehydratase (EC 4.2.1.99). Genes: acnA (H4F90_01910, A0A839HHF3)
  citrate = D-threo-isocitrate [RHEA:10336]
  (2S,3R)-3-hydroxybutane-1,2,3-tricarboxylate = 2-methyl-cis-aconitate + H2O [RHEA:17941]

Sub-pathway: succinate from succinyl-CoA (ligase route)
Step 1 of 1: succinate--CoA ligase (ADP-forming) (EC 6.2.1.5); succinate--CoA ligase (GDP-forming) (EC 6.2.1.4). Genes: sucD (H4F90_08345, A0A839HHM1), sucD (H4F90_09000, A0A839HHW2), sucC (H4F90_08350, A0A839HQW9), sucC (H4F90_09005, A0A839HR91)
  succinate + ATP + CoA = succinyl-CoA + ADP + phosphate [RHEA:17661]
  GTP + succinate + CoA = succinyl-CoA + GDP + phosphate [RHEA:22120]

Sub-pathway: fumarate from succinate (eukaryal route)
Step 1 of 1: succinate dehydrogenase (EC 1.3.5.1). Genes: H4F90_01965 (A0A839HFH6)
  a quinone + succinate = fumarate + a quinol [RHEA:40523]

Not placed at a step:
Other members. Genes: sdhD (H4F90_01960, A0A839HHF9)

Pathway: tricarboxylic acid cycle (carbohydrate metabolism) in Aquariibacter albus.
